L-lysine biosynthesis via DAP pathway in Acidocella aromatica

Class: Amino-acid biosynthesis. Proteins placed by automatic annotation (unreviewed entries).

Sub-pathway: (S)-tetrahydrodipicolinate from L-aspartate
Step 1 of 4: aspartate kinase (EC 2.7.2.4). Genes: HNP71_000009 (A0A840VEX6)
  L-aspartate + ATP = 4-phospho-L-aspartate + ADP [RHEA:23776]
Step 2 of 4: aspartate-semialdehyde dehydrogenase (EC 1.2.1.11). Genes: asd (HNP71_001221, A0A840VNF6)
  L-aspartate 4-semialdehyde + phosphate + NADP(+) = 4-phospho-L-aspartate + NADPH + H(+) [RHEA:24284]
Step 3 of 4: 4-hydroxy-tetrahydrodipicolinate synthase (EC 4.3.3.7). Genes: dapA (HNP71_000873, A0A840VHG4)
  L-aspartate 4-semialdehyde + pyruvate = (2S,4S)-4-hydroxy-2,3,4,5-tetrahydrodipicolinate + H2O + H(+) [RHEA:34171]
Step 4 of 4: 4-hydroxy-tetrahydrodipicolinate reductase (EC 1.17.1.8). Genes: dapB (HNP71_000721, A0A840V9Q4)
  (S)-2,3,4,5-tetrahydrodipicolinate + NADP(+) + H2O = (2S,4S)-4-hydroxy-2,3,4,5-tetrahydrodipicolinate + NADPH + H(+) [RHEA:35331]
  (S)-2,3,4,5-tetrahydrodipicolinate + NAD(+) + H2O = (2S,4S)-4-hydroxy-2,3,4,5-tetrahydrodipicolinate + NADH + H(+) [RHEA:35323]

Sub-pathway: LL-2,6-diaminopimelate from (S)-tetrahydrodipicolinate (succinylase route)
Step 1 of 3: 2,3,4,5-tetrahydropyridine-2,6-dicarboxylate N-succinyltransferase (EC 2.3.1.117). Genes: dapD (HNP71_000696, A0A840V914)
  (S)-2,3,4,5-tetrahydrodipicolinate + succinyl-CoA + H2O = (S)-2-succinylamino-6-oxoheptanedioate + CoA [RHEA:17325]
Step 3 of 3: succinyl-diaminopimelate desuccinylase (EC 3.5.1.18). Genes: dapE (HNP71_000695, A0A840VC82)
  N-succinyl-(2S,6S)-2,6-diaminopimelate + H2O = (2S,6S)-2,6-diaminopimelate + succinate [RHEA:22608]

Sub-pathway: DL-2,6-diaminopimelate from LL-2,6-diaminopimelate
Step 1 of 1: diaminopimelate epimerase (EC 5.1.1.7). Genes: dapF (HNP71_002166, A0A840VP26)
  (2S,6S)-2,6-diaminopimelate = meso-2,6-diaminopimelate [RHEA:15393]

Sub-pathway: L-lysine from DL-2,6-diaminopimelate
Step 1 of 1: diaminopimelate decarboxylase (EC 4.1.1.20). Genes: lysA (HNP71_000301, A0A840VB65)
  meso-2,6-diaminopimelate + H(+) = L-lysine + CO2 [RHEA:15101]
